One subsystem of Hypericibacter-adhaerens (paromita98/RECONSTRUCTION-OF-GENOME-SCALE-METABOLIC-MODEL), a genome-scale metabolic model of Hypericibacter adhaerens: 3 reactions and 2 genes.

reaction | equation | compartment | EC | gene rule | PMID
Glycolate oxidase | Glycolate + Ubiquinone-8 → Glyoxalate + Ubiquinol-8 | cytosol | 1.1.99.14 | NZ_CP042582_1_4474916_4473624 and NZ_CP042582_1_4477621_4476176 | -
acetyl-CoA:glyoxylate C-acetyltransferase (thioester-hydrolysing, carboxymethyl-forming) | H2O + Glyoxalate + Acetyl-CoA → H+ + CoA + L-Malate | cytosol | 2.3.3.9, 4.1.3.2 | - | -
Glycolate:(FAD) 2-oxidoreductase | H+ + FAD + Glycolate → Glyoxalate + FADH2 | cytosol | 1.1.99.14 | NZ_CP042582_1_4474916_4473624 and NZ_CP042582_1_4477621_4476176 | -

Genes: NZ_CP042582_1_4474916_4473624, NZ_CP042582_1_4477621_4476176

Subsystem: glycolate and glyoxylate degradation II